L-serine biosynthesis in Allopontixanthobacter confluentis

Class: Amino-acid biosynthesis. Proteins placed by automatic annotation (unreviewed entries).

Sub-pathway: L-serine from 3-phospho-D-glycerate
Step 1 of 3: phosphoglycerate dehydrogenase (EC 1.1.1.95); 2-oxoglutarate reductase (EC 1.1.1.399). Genes: GRI44_01930 (A0A6L7GE98)
  (2R)-3-phosphoglycerate + NAD(+) = 3-phosphooxypyruvate + NADH + H(+) [RHEA:12641]
  (R)-2-hydroxyglutarate + NAD(+) = 2-oxoglutarate + NADH + H(+) [RHEA:49612]
Step 2 of 3: phosphoserine transaminase (EC 2.6.1.52). Genes: GRI44_01925 (A0A6L7GC08)
  O-phospho-L-serine + 2-oxoglutarate = 3-phosphooxypyruvate + L-glutamate [RHEA:14329]
Step 3 of 3: phosphoserine phosphatase (EC 3.1.3.3). Genes: serB (GRI44_04370, A0A6L7GH26)
  O-phospho-D-serine + H2O = D-serine + phosphate [RHEA:24873]
  O-phospho-L-serine + H2O = L-serine + phosphate [RHEA:21208]
